A KEGG organism pathway
Organism: Planktomarina temperata (Prokaryotes > Bacteria > Alphaproteobacteria > Planktomarina)
Projected from a reference pathway through KEGG orthologs, so not all of it need apply to this organism.

[Reactions]
Chloroacetaldehyde => Chloroacetic acid. Chloroacetaldehyde + NAD+ + H2O <=> Chloroacetic acid + NADH + H+ (R05286, EC 1.2.1.3). Catalysed by aldehyde dehydrogenase (NAD+): RCA23_c01310, aldA (RCA23_c07410), RCA23_c25300, RCA23_c28920.
Chloroacetic acid => Glycolate. Chloroacetic acid + H2O <=> Glycolate + Hydrochloric acid (R05287, EC 3.8.1.2, 3.8.1.3). Catalysed by 2-haloacid dehalogenase: RCA23_c20190; haloacetate dehalogenase: dehH (RCA23_c28880).
trans-3-Chloro-2-propene-1-ol => trans-3-Chloroallyl aldehyde. trans-3-Chloro-2-propene-1-ol + NAD+ <=> trans-3-Chloroallyl aldehyde + NADH + H+ (R05233, EC 1.1.1.1). Catalysed by S-(hydroxymethyl)glutathione dehydrogenase / alcohol dehydrogenase: adhI (RCA23_c04970).
trans-3-Chloroallyl aldehyde => trans-3-Chloroacrylic acid. trans-3-Chloroallyl aldehyde + H2O <=> trans-3-Chloroacrylic acid + 2 H+ (R05237, EC 1.2.1.3). Catalysed by aldehyde dehydrogenase (NAD+): RCA23_c01310, aldA, RCA23_c25300, RCA23_c28920.
cis-3-Chloro-2-propene-1-ol => cis-3-Chloroallyl aldehyde. cis-3-Chloro-2-propene-1-ol + NAD+ <=> cis-3-Chloroallyl aldehyde + NADH + H+ (R05234, EC 1.1.1.1). Catalysed by S-(hydroxymethyl)glutathione dehydrogenase / alcohol dehydrogenase: adhI.
cis-3-Chloroallyl aldehyde => cis-3-Chloroacrylic acid. cis-3-Chloroallyl aldehyde + H2O <=> cis-3-Chloroacrylic acid + 2 H+ (R05238, EC 1.2.1.3). Catalysed by aldehyde dehydrogenase (NAD+): RCA23_c01310, aldA, RCA23_c25300, RCA23_c28920.

This pathway is Chloroalkane and chloroalkene degradation - Planktomarina temperata.
KEGG pathway ptp00625
Class: Metabolism > Xenobiotics biodegradation and metabolism
